Nucleotide excision repair - Pantoea sp. At-9b
KEGG pathway pao03420
Organism: Pantoea sp. At-9b (Prokaryotes > Bacteria > Enterobacteria > Pantoea)
Projected from a reference pathway through KEGG orthologs, so not all of it need apply to this organism.
Class: Genetic Information Processing > Replication and repair

Nucleotide excision repair (NER) is a mechanism to recognize and repair bulky DNA damage caused by compounds, environmental carcinogens, and exposure to UV-light. In humans hereditary defects in the NER pathway are linked to at least three diseases: xeroderma pigmentosum (XP), Cockayne syndrome (CS), and trichothiodystrophy (TTD). The repair of damaged DNA involves at least 30 polypeptides within two different sub-pathways of NER known as transcription-coupled repair (TCR-NER) and global genome repair (GGR-NER). TCR refers to the expedited repair of lesions located in the actively transcribed strand of genes by RNA polymerase II (RNAP II). In GGR-NER the first step of damage recognition involves XPC-hHR23B complex together with XPE complex (in prokaryotes, uvrAB complex). The following steps of GGR-NER and TCR-NER are similar.

Genes:
- Pat9b_1504: transcription-repair coupling factor [K03723; EC 5.6.2.4]
- Pat9b_0306: excinuclease ABC, A subunit [K03701]
- Pat9b_1166: excinuclease ABC, B subunit [K03702]
- Pat9b_1405: excinuclease ABC, C subunit [K03703]
- Pat9b_0163: DNA helicase II [K03657; EC 5.6.2.4]
- Pat9b_3948: DNA polymerase I [K02335; EC 2.7.7.7]
- Pat9b_2834: DNA ligase, NAD-dependent [K01972; EC 6.5.1.2]
- Pat9b_3926: DNA ligase (NAD(+)) [K01972; EC 6.5.1.2]
